Organism: Trochodendron aralioides
Source: MapMan bin assignment (PLAZA 5.0)

Component RNPS1 (1):
TAR627G0595

Component SRm160 (3):
TAR633G1610, TAR636G0020, TAR636G0138

Component PYM (2):
TAR376G0767 TAR628G0692

Component ACINUS (4):
TAR376G0571, TAR381G0933, TAR625G0559, TAR628G0181

Component PININ (2):
TAR161G0004, TAR628G0295

MapMan bin: Protein biosynthesis > mRNA quality control > Exon Junction complex (EJC) > peripheral components
Identifier: 17.3.1.2
Parent bin: Protein biosynthesis > mRNA quality control > Exon Junction complex (EJC)
Child terms with annotated genes: Protein biosynthesis > mRNA quality control > Exon Junction complex (EJC) > peripheral components > component RNPS1 (1); Protein biosynthesis > mRNA quality control > Exon Junction complex (EJC) > peripheral components > component SRm160 (3); Protein biosynthesis > mRNA quality control > Exon Junction complex (EJC) > peripheral components > component PYM (2); Protein biosynthesis > mRNA quality control > Exon Junction complex (EJC) > peripheral components > component ACINUS (4); Protein biosynthesis > mRNA quality control > Exon Junction complex (EJC) > peripheral components > component PININ (2)
